One subsystem of Shewanella_hanedai_NWS_MAG_00004_testmultiplegenomes (TheMEMOLab/SalmonMicrobialGenomeAtlas_SMGA), a genome-scale metabolic model of Shewanella hanedai: 15 reactions and 12 genes.

reaction | equation | compartment | EC | gene rule | PMID
Cobinamide adenyltransferase | ATP + Cobinamide + H+ ⇌ Adenosyl cobinamide + triphosphate(5-) | cytosol | 2.5.1.17 | Shewanella_hanedai_NWS_MAG_00004__testmultiplegenomes.RAST.CDS.382 or Shewanella_hanedai_NWS_MAG_00004__testmultiplegenomes.RAST.CDS.382 | -
Adenosyl cobinamide kinase | Adenosyl cobinamide + ATP → Adenosyl cobinamide phosphate + ADP + H+ | cytosol | 2.7.1.156 | Shewanella_hanedai_NWS_MAG_00004__testmultiplegenomes.RAST.CDS.384 | -
Adenosyl cobinamide phosphate guanyltransferase | Adenosyl cobinamide phosphate + GTP + H+ → Adenosine-GDP-cobinamide + Diphosphate | cytosol | 2.7.7.62 | Shewanella_hanedai_NWS_MAG_00004__testmultiplegenomes.RAST.CDS.384 | -
Adenosylcobalamin 5-phosphate synthase | Adenosine-GDP-cobinamide + N1-(alpha-D-ribosyl)-5,6-dimethylbenzimidazole → Adenosylcobalamin + GMP + H+ | cytosol | 2.7.8.26 | Shewanella_hanedai_NWS_MAG_00004__testmultiplegenomes.RAST.CDS.1342 or Shewanella_hanedai_NWS_MAG_00004__testmultiplegenomes.RAST.CDS.385 | -
cob(I)alamin adenosyltransferase | ATP + Cob(I)alamin + H+ ⇌ Adenosylcobalamin + triphosphate(5-) | cytosol | 2.5.1.17 | Shewanella_hanedai_NWS_MAG_00004__testmultiplegenomes.RAST.CDS.382 | -
Adenosyl cobinamide kinase (GTP) | Adenosyl cobinamide + GTP → Adenosyl cobinamide phosphate + GDP + H+ | cytosol | - | Shewanella_hanedai_NWS_MAG_00004__testmultiplegenomes.RAST.CDS.384 | -
cobaltochelatase | ATP + Co2+ + H2O + Hydrogenobyrinate a,c diamide → ADP + Cob(II)yrinate a,c diamide + 3 H+ + phosphate | cytosol | 6.6.1.2 | Shewanella_hanedai_NWS_MAG_00004__testmultiplegenomes.RAST.CDS.1616 or Shewanella_hanedai_NWS_MAG_00004__testmultiplegenomes.RAST.CDS.1615 | -
Oxygen Independent coproporphyrinogen-III oxidase | 2 S-Adenosyl-L-methionine + Coproporphyrinogen III → 2 CO2 + 2 5-Deoxyadenosine + 2 L-methionine + Protoporphyrinogen IX | cytosol | 1.3.98.3, 1.3.99.22 | Shewanella_hanedai_NWS_MAG_00004__testmultiplegenomes.RAST.CDS.868 | -
cob(I)yrinic acid a,c-diamide adenosyltransferase | ATP + Cob(I)yrinate a,c diamide + H+ → Adenosyl cobyrinate diamide + triphosphate(5-) | cytosol | 2.5.1.17 | Shewanella_hanedai_NWS_MAG_00004__testmultiplegenomes.RAST.CDS.382 | -
adenosylcobyric acid synthase (glutamine-hydrolysing) | Adenosyl cobyrinate diamide + 4 ATP + 4 L-glutamine + 4 H2O → adenosyl-cobyric acid + 4 ADP + 4 L-glutamate + 4 H+ + 4 phosphate | cytosol | 6.3.5.10 | Shewanella_hanedai_NWS_MAG_00004__testmultiplegenomes.RAST.CDS.383 | -
alpha-ribazole 5-phosphate phosphatase | N1-(5-Phospho-alpha-D-ribosyl)-5,6-dimethylbenzimidazole + H2O → phosphate + N1-(alpha-D-ribosyl)-5,6-dimethylbenzimidazole | cytosol | 3.1.3.73 | Shewanella_hanedai_NWS_MAG_00004__testmultiplegenomes.RAST.CDS.1347 | -
S adenosyl L methionine uroporphyrinogen III C methyltransferase | S-Adenosyl-L-methionine + Uroporphyrinogen III ⇌ S-Adenosyl-L-homocysteine + H+ + Precorrin 1 | cytosol | - | Shewanella_hanedai_NWS_MAG_00004__testmultiplegenomes.RAST.CDS.2448 or Shewanella_hanedai_NWS_MAG_00004__testmultiplegenomes.RAST.CDS.2360 | -
S adenosyl L methionine precorrin 1 C methyltransferase | S-Adenosyl-L-methionine + Precorrin 1 ⇌ S-Adenosyl-L-homocysteine + dihydrosirohydrochlorin | cytosol | - | Shewanella_hanedai_NWS_MAG_00004__testmultiplegenomes.RAST.CDS.2448 or Shewanella_hanedai_NWS_MAG_00004__testmultiplegenomes.RAST.CDS.2360 | -
sirohydrochlorin dehydrogenase (NAD) | dihydrosirohydrochlorin + NAD+ → H+ + NADH + sirohydrochlorin | cytosol | 1.3.1.76 | Shewanella_hanedai_NWS_MAG_00004__testmultiplegenomes.RAST.CDS.1295 | -
sirohydrochlorin ferrochelatase | Fe2+ + sirohydrochlorin → 3 H+ + Siroheme | cytosol | 4.99.1.4 | Shewanella_hanedai_NWS_MAG_00004__testmultiplegenomes.RAST.CDS.1295 | -

Subsystem: Vitamin B12 metabolism